Clusters of the STRING functional association network
Organism: Cicer arietinum

Cholesterol biosynthesis via lathosterol, and Sterol methyltransferase C-terminal: LOC101489453, LOC101497864, LOC101498621, LOC101507942, LOC101505961
Hydroxymethylglutaryl-coenzyme A reductase, and Isopentenyl diphosphate biosynthetic process, mevalonate pathway: LOC101507469, LOC101507487, LOC101491864, LOC101505793, LOC101499627, LOC101506157
Terpenoid backbone biosynthesis, and Trans-isoprenyl diphosphate synthases, bacterial-type: LOC101497550, LOC101503126, LOC101502183, LOC101491500, LOC101494746, LOC101501341, LOC101506261, LOC101509488, LOC101493955, LOC101496653, LOC101514041, LOC101509318, LOC101515031, LOC101504086, LOC101507212, LOC101489866, LOC101500582, LOC101489348, LOC101509231, LOC101501120, LOC101490762, LOC101491414, LOC101505624, LOC101490130, LOC101513245, LOC101513117, LOC101494630, LOC101489561, LOC101498340, LOC101515596, LOC101512669
Prenyltransferase activity, and Geranylgeranyl reductase family: LOC101497550, LOC101502183, LOC101491500, LOC101494746, LOC101501341, LOC101506261, LOC101509488, LOC101509318, LOC101515031, LOC101504086, LOC101500582, LOC101489348, LOC101509231, LOC101490130, LOC101513117, LOC101489561, LOC101498340
Polyprenyl synthetase, and Trans-isoprenyl diphosphate synthases, bacterial-type: LOC101502183, LOC101501341, LOC101506261, LOC101509318, LOC101515031, LOC101509231, LOC101490130, LOC101513117, LOC101489561, LOC101498340
Decaprenyl diphosphate synthase-like superfamily, and Geranyltranstransferase activity: LOC101515031, LOC101509231, LOC101513117, LOC101489561, LOC101498340
Isopentenyl diphosphate biosynthetic process, methylerythritol 4-phosphate pathway: LOC101493955, LOC101496653, LOC101489866, LOC101501120, LOC101490762, LOC101491414, LOC101494630, LOC101515596
Putative cyclase, and Monooxygenase/2-heptyl-3-hydroxy-4(1H)-quinolone synthase: LOC101515223, LOC101500527, LOC101515546, LOC101500845, LOC101506633
Carotenoid biosynthesis: UGT73AC1, LOC101501945, LOC101492033, LOC101503582, LOC101501150, LOC101508316, LOC101494261, LOC101493508, LOC101511972, LOC101494469, LOC101499787, LOC101515018, LOC101501611, LOC101502677, LOC101505040, LOC101501203, LOC101507107, LOC101503567, LOC101500703, LOC101492490, LOC101511615, LOC101496280, LOC101509699, LOC101509804, LOC101489077, LOC101497524, LOC101497194, LOC101499699, LOC101502933, LOC101511048
Carotenoid biosynthetic process, and NnrU domain: LOC101501945, LOC101501150, LOC101508316, LOC101494261, LOC101493508, LOC101511972, LOC101494469, LOC101501611, LOC101502677, LOC101503567, LOC101500703, LOC101492490, LOC101509699, LOC101509804, LOC101489077, LOC101497524, LOC101497194, LOC101499699
NnrU domain, and Chromoplast: LOC101493508, LOC101501611, LOC101502677, LOC101489077, LOC101499699
Xanthophyll biosynthetic process: LOC101501945, LOC101501150, LOC101494261, LOC101503567, LOC101492490, LOC101509699
[2Fe-2S]-binding, and Sesquiterpenoid catabolic process: UGT73AC1, LOC101503582, LOC101499787, LOC101515018, LOC101507107, LOC101502933
Porphyrin and chlorophyll metabolism: LOC101494512, LOC101497324, LOC101508167, LOC101496596, LOC101489141, LOC101495614, LOC101488374, LOC101494025, LOC101495527, LOC101514774, LOC101515232, LOC101490399, LOC101490067, LOC101503524, LOC101493324, LOC101490935, LOC101495674, LOC101506979, LOC101509199, LOC101513506, LOC101494913, LOC101493972, LOC101500023, LOC101507842, LOC101513298, LOC101504312, LOC101512457, LOC101504423, LOC101494009, LOC101507238, LOC101491095, LOC101509366, LOC101504017, LOC101490133, LOC101491424, LOC101510886, LOC101488729, LOC101499361, LOC101492208, LOC101506703, LOC101514589, LOC101510774, LOC101492506, LOC101494559, LOC101499084, LOC101495080, LOC101507596, LOC101490612
Porphyrin and chlorophyll metabolism: LOC101494512, LOC101497324, LOC101508167, LOC101496596, LOC101489141, LOC101495614, LOC101488374, LOC101494025, LOC101495527, LOC101514774, LOC101515232, LOC101490399, LOC101490067, LOC101493324, LOC101490935, LOC101495674, LOC101506979, LOC101509199, LOC101513506, LOC101494913, LOC101493972, LOC101500023, LOC101507842, LOC101513298, LOC101504312, LOC101512457, LOC101504423, LOC101494009, LOC101507238, LOC101491095, LOC101509366, LOC101504017, LOC101490133, LOC101491424, LOC101510886, LOC101499361, LOC101492208, LOC101514589, LOC101494559, LOC101499084, LOC101495080, LOC101507596, LOC101490612
Heme biosynthetic process, and Magnesium chelatase activity: LOC101494512, LOC101496596, LOC101489141, LOC101495614, LOC101494025, LOC101514774, LOC101490399, LOC101490067, LOC101493324, LOC101490935, LOC101509199, LOC101513506, LOC101494913, LOC101493972, LOC101500023, LOC101507842, LOC101512457, LOC101494009, LOC101507238, LOC101510886, LOC101499361, LOC101492208
Heme biosynthesis, and Magnesium chelatase activity: LOC101494512, LOC101496596, LOC101494025, LOC101514774, LOC101490067, LOC101509199, LOC101494913, LOC101500023, LOC101507238, LOC101510886, LOC101499361, LOC101492208
Magnesium chelatase activity, and Protoporphyrinogen oxidase: LOC101500023, LOC101507238, LOC101510886, LOC101499361, LOC101492208
Elongation factor Tu, domain 2, and Plastid ribosome: LOC101496075, LOC101508466, LOC101511817, LOC101504765, LOC105851533
Protoporphyrinogen IX metabolic process, and Siroheme metabolic process: LOC101489141, LOC101495614, LOC101490399, LOC101493324, LOC101490935, LOC101513506, LOC101493972, LOC101507842, LOC101512457, LOC101494009
Glutamyl-tRNA reductase, and glutamyl-tRNA aminoacylation: LOC101495614, LOC101493324, LOC101490935, LOC101493972, LOC101494009
Siroheme metabolic process, and uroporphyrinogen-III synthase activity: LOC101489141, LOC101490399, LOC101513506, LOC101507842, LOC101512457
Chlorophyll metabolic process: LOC101497324, LOC101508167, LOC101515232, LOC101495674, LOC101506979, LOC101504312, LOC101491095, LOC101509366, LOC101490133, LOC101491424, LOC101494559, LOC101499084, LOC101495080, LOC101507596
Chlorophyll catabolic process, and Staygreen protein: LOC101497324, LOC101508167, LOC101515232, LOC101506979, LOC101491095, LOC101509366, LOC101490133, LOC101491424
Mixed, incl. MnmG, N-terminal domain, and Magnesium-protoporphyrin IX monomethyl ester (oxidative) cyclase activity: LOC101504312, LOC101494559, LOC101499084, LOC101495080, LOC101507596
Phytochromobilin metabolic process, and Heme oxidation: LOC101503524, LOC101488729, LOC101506703, LOC101510774, LOC101492506
Mixed, incl. ABC1 atypical kinase-like domain, and Ubiquinone biosynthesis: LOC101492913, LOC101495478, LOC101512672, LOC101513847, LOC101511922, LOC101502607, LOC101490673, LOC101499751, LOC101514643, LOC101506064, LOC101509373, LOC101490902, LOC101491654, LOC101512937, LOC101491228, LOC101506616, LOC101511875, LOC101504060, LOC101511976, LOC101513488, LOC101489088, LOC101500336, LOC101497422, LOC101502250, LOC101489638, LOC101515676, LOC101488770, LOC101490183, LOC101492335, LOC101500457, LOC101513404, LOC101496456, LOC101499517, LOC101489231, LOC101490752, LOC101499831, LOC101497667, LOC101503019, LOC101500488, LOC101507157, LOC101492420, LOC101508525, LOC101515349, LOC101514952, LOC101513833, LOC101497247
ABC1 atypical kinase-like domain, and Ubiquinone biosynthesis: LOC101495478, LOC101513847, LOC101511922, LOC101502607, LOC101490673, LOC101514643, LOC101506064, LOC101509373, LOC101490902, LOC101491654, LOC101512937, LOC101491228, LOC101506616, LOC101504060, LOC101513488, LOC101497422, LOC101502250, LOC101489638, LOC101515676, LOC101488770, LOC101490183, LOC101492335, LOC101500457, LOC101513404, LOC101496456, LOC101499517, LOC101499831, LOC101497667, LOC101507157, LOC101492420, LOC101508525, LOC101515349, LOC101514952
ABC1 atypical kinase-like domain, and Ubiquinone biosynthesis: LOC101495478, LOC101502607, LOC101490673, LOC101514643, LOC101506064, LOC101509373, LOC101512937, LOC101491228, LOC101504060, LOC101497422, LOC101489638, LOC101515676, LOC101488770, LOC101490183, LOC101492335, LOC101500457, LOC101513404, LOC101496456, LOC101499517, LOC101497667, LOC101507157, LOC101492420, LOC101508525, LOC101515349, LOC101514952
Ubiquinone biosynthesis, and ABC1 atypical kinase-like domain: LOC101502607, LOC101490673, LOC101514643, LOC101506064, LOC101509373, LOC101512937, LOC101491228, LOC101504060, LOC101489638, LOC101515676, LOC101492335, LOC101500457, LOC101513404, LOC101499517, LOC101497667, LOC101492420, LOC101508525, LOC101515349, LOC101514952
Ubiquinone biosynthesis, and ABC1 atypical kinase-like domain: LOC101502607, LOC101490673, LOC101514643, LOC101506064, LOC101509373, LOC101512937, LOC101489638, LOC101515676, LOC101513404, LOC101499517, LOC101497667, LOC101508525, LOC101515349, LOC101514952
Ubiquinone biosynthesis, and FAD binding domain: LOC101514643, LOC101506064, LOC101509373, LOC101512937, LOC101499517, LOC101515349, LOC101514952
Vitamin E metabolic process: LOC101490902, LOC101491654, LOC101513488, LOC101502250, LOC101499831
Mixed, incl. Asp/Glu racemase, and ABC1 atypical kinase-like domain: LOC101492913, LOC101512672, LOC101499751, LOC101511875, LOC101511976, LOC101489088, LOC101500336, LOC101489231, LOC101490752, LOC101503019, LOC101500488, LOC101513833, LOC101497247
Mixed, incl. Regulation of protein targeting, and Phosphotransferase enzyme family: LOC101512672, LOC101511875, LOC101511976, LOC101489088, LOC101500488, LOC101497247
Mixed, incl. Asp/Glu racemase, and Prolycopene isomerase-like: LOC101492913, LOC101499751, LOC101500336, LOC101489231, LOC101490752, LOC101513833
Terpenoid backbone biosynthesis, and CAAX-protein geranylgeranyltransferase complex: LOC101511370, LOC101501751, LOC101492166, LOC101500300, LOC101489628, LOC101508996, LOC101508675, LOC101492439, LOC101495143, LOC101506018, LOC101514519, LOC101500632, LOC101506180, LOC101514895
Protein farnesylation, and CAAX-protein geranylgeranyltransferase complex: LOC101511370, LOC101501751, LOC101492166, LOC101500300, LOC101514895
Phytol/farnesol kinase, and Polyprenol metabolic process: LOC101489628, LOC101508996, LOC101508675, LOC101492439, LOC101495143
Starch metabolic process, and Sucrose synthase activity: LOC101503104, LOC101508066, LOC101509211, LOC101491794, LOC101506144, LOC101489359, LOC101504221, LOC101506259, LOC101499347, LOC101501037, LOC101500626, LOC101490898, LOC101494573, LOC101514255, LOC101514674, LOC101495120, LOC101507296, LOC101506967, LOC101508872, LOC101508459, LOC101499894, LOC101510928, LOC101498623, LOC101514040, LOC101491881, LOC101496876, LOC101491581, LOC101512422, LOC101492564, LOC101501510, LOC101515027, LOC101496673, LOC101492670, LOC101510953, LOC101494314, LOC101493995, LOC101504547, LOC101494122, LOC101496832, LOC101498026, LOC101493814, LOC101492411, LOC101515416, LOC101511421, LOC101493191, LOC101497940, LOC101514095, LOC101503037, LOC101505023, LOC101509229, AGPS2, LOC113785442, LOC101502095, LOC101493501, LOC101497394, LOC101493964, LOC101498284, LOC101504730
